Hopanoid biosynthesis in Halosaccharopolyspora lacisalsi

Class: Secondary metabolite biosynthesis. Proteins placed by automatic annotation (unreviewed entries).

Other members. Genes: FHX42_001895 (A0A839E0P5)
